o-diquinones biosynthesis

Organism: Citrus sinensis
Source: SweetorangeCyc enzyme list, placed on PMN pathways by enzyme name (computationally predicted pathway/genome database)

Reactions in order:
1. 2 catechol + dioxygen => 2 H2O + 2 1,2-benzoquinone (EC 1.10.3.1; CATECHOL-OXIDASE-RXN)
   enzyme: catechol oxidase, encoded by ORANGE1.1G042556M.G

Genes (1): ORANGE1.1G042556M.G

Identifier: PWY-6752
Synonyms: biosynthesis of o-diquinones; fruit browning
Pathway class: Aromatic Compound Biosynthesis
Expected taxonomic range: Embryophyta
Expected taxonomic range: Embryophyta
References: PMID 20039636, 7948897, 15826049, 7678763, 8098228

Summary (from the reference record of this pathway):
One of the reasons for fruit browning is the catalytic oxidation of phenolic substrates by polyphenoloxidase (PPO). Polyphenol oxidases catalyze two distinct reactions: the hydroxylation of monophenols to o-diphenols (EC 1.14.18.1), and the dehydrogenation of o-dihydroxyphenols to o-quinones (EC 1.10.3.1). The products of the latter reaction are strong electrophiles that autoxidize, forming melanin, and are also capable of covalently modifying and crosslinking a variety of cellular nucleophiles. The formation of quinone adducts, usually brown or black, is the primary effect of PPO on fruit browning [PMID 7678763]. Some PPO endogenous substrates that have been identified in the pericarp tissues include flavan-3-ols and their dimers in lychee and longan, proanthocyanidins, (+)-catechin, and phlorizin in apple, dopamine in banana, and (-)-epicatechin and proanthocyanidin A2 in rambutan [PMID 20722899]. This pathway shows the biosynthesis of a typical o-diquinone, 1,2-benzoquinone, by the action of catechol oxidases in potato tubers [PMID 7678763] and fruits of tomato plants [PMID 8098228]. In tomato the PPOs belong to a gene family of seven members. They fall into three structural classes and all are located on chromosome 8. The PPOs encode copper-binding sites typical of bacterial and fungal PPOs [PMID 8098228]. Understanding this pathway is crucial to finding ways of delaying or preventing browning, as pericarp browning of fruits has serious commercial implications for storage and transport
